Coenzyme metabolism > chlorophyll metabolism > chlorophyll biosynthesis > protochlorophyllide oxidoreductase (POR) activities > light-dependent POR chaperone (CPP1)
Elaeis guineensis, MapMan bin assignment (PLAZA 5.0)

Identifier: 7.13.1.4.2
Parent bin: Coenzyme metabolism > chlorophyll metabolism > chlorophyll biosynthesis > protochlorophyllide oxidoreductase (POR) activities

Genes assigned to this bin (2):
- p5.00_sc00005_p0157
- p5.00_sc00016_p0214
